Pathway: Glutathione metabolism - Atribacter laminatus
KEGG pathway alam00480
Organism: Atribacter laminatus (Prokaryotes > Bacteria > Atribacterota > Atribacter)
Projected from a reference pathway through KEGG orthologs, so not all of it need apply to this organism.
Class: Metabolism > Metabolism of other amino acids

## Reactions
NADP+ => NADPH. 6-Phospho-D-gluconate + NADP+ <=> D-Ribulose 5-phosphate + CO2 + NADPH + H+ (R01528, EC 1.1.1.44). Catalysed by 6-phosphogluconate dehydrogenase: gnd (RT761_01183).
NADP+ => NADPH. beta-D-Glucose 6-phosphate + NADP+ <=> D-Glucono-1,5-lactone 6-phosphate + NADPH + H+ (R02736, EC 1.1.1.363, 1.1.1.49). Catalysed by glucose-6-phosphate 1-dehydrogenase: zwf (RT761_00712).
L-Ornithine => Putrescine. L-Ornithine <=> Putrescine + CO2 (R00670, EC 4.1.1.17). Catalysed by ornithine decarboxylase: ldc (RT761_00377).
Putrescine => Spermidine. S-Adenosylmethioninamine + Putrescine <=> 5'-Methylthioadenosine + Spermidine (R01920, EC 2.5.1.16). Catalysed by spermidine synthase: speE (RT761_02026).
Cadaverine => Aminopropylcadaverine. S-Adenosylmethioninamine + Cadaverine <=> 5'-Methylthioadenosine + Aminopropylcadaverine (R08359, EC 2.5.1.16). Catalysed by spermidine synthase: speE.
